# Biosynthesis of siderophore group nonribosomal peptides - Dietzia sp. JS16-p6b
KEGG pathway diz01053
Organism: Dietzia sp. JS16-p6b (Prokaryotes > Bacteria > Actinomycetota > Dietzia)
Projected from a reference pathway through KEGG orthologs, so not all of it need apply to this organism.
Class: Metabolism > Metabolism of terpenoids and polyketides

[Reactions]
* Chorismate <=> Isochorismate (R01717, EC 5.4.4.2). Catalysed by isochorismate synthase: CT688_09385.
* 2,3-Dihydroxybenzoate => Enterochelin. 6 ATP + 3 2,3-Dihydroxybenzoate + 3 L-Serine <=> Enterochelin + 6 AMP + 6 Diphosphate (R07644, EC 6.3.2.14). Catalysed by enterobactin synthetase component D / holo-[acyl-carrier protein] synthase: CT688_08935.
